Pyridoxal 5'-phosphate salvage in Aeromonas hydrophila subsp. hydrophila ATCC 7966

Class: Cofactor metabolism. Proteins placed by automatic annotation (unreviewed entries).

Sub-pathway: pyridoxal 5'-phosphate from pyridoxal
Step 1 of 1: pyridoxal kinase (EC 2.7.1.35). Genes: pdxY-1 (AHA_1193, A0KHI3), pdxY-2 (AHA_2417, A0KKY1)
  pyridoxal + ATP = pyridoxal 5'-phosphate + ADP + H(+) [RHEA:10224]
